Adnp
Organism: Rattus norvegicus (translated from human by orthology)
Identifier: Q9JKL8
Protein name: Activity-dependent neuroprotector homeobox protein

Regulation collected from pathway and interaction resources:
A6J4J4 acts on Adnp [SPIKE; PMID 17525332]
Signalling regulators without a cited paper, each activates Adnp: Adcyap1 [Wang]
A0A0G2JSI8 regulates transcription of Adnp [HTRIdb; PMID 20610535]
Binding partners, no direction known: A0JPM8 [HINT, IntAct; PMID 21888893, 29795351, 33961781, 36950384]; A6KCZ8 [HINT, IntAct; PMID 20562864, 21888893]; Cbx1 [HINT, IntAct; PMID 21888893, 35271311]; Plcg1 [DOMINO, InnateDB, SPIKE; PMID 17474147]